RNA processing > RNA modification > tRNA methylation > TRM7-TRM732/TRM734 tRNA cytidine/guanosine-methyltransferase complex > component TRM734
Brassica napus, MapMan bin assignment (PLAZA 5.0)

Identifier: 16.5.7.2.3
Parent bin: RNA processing > RNA modification > tRNA methylation > TRM7-TRM732/TRM734 tRNA cytidine/guanosine-methyltransferase complex

Genes assigned to this bin (2):
- A09p01330
- C09p01390
